# RNA processing > RNA export > mRNA export regulation > regulatory protein (GLE1) of LOS4 helicase

Organism: Beta vulgaris subsp. vulgaris
Source: MapMan bin assignment (MapMan store resource 534)

Genes assigned to this bin (1):
- bv6_147230_nfqu

Identifier: 16.3.4.2
Parent bin: RNA processing > RNA export > mRNA export regulation
